Ascorbate and aldarate metabolism - Kribbella flavida
KEGG pathway kfl00053
Organism: Kribbella flavida (Prokaryotes > Bacteria > Actinomycetota > Kribbella)
Derived from the reference map by orthology, which does not show that the pathway is active here.
Class: Metabolism > Carbohydrate metabolism

## Reactions
UDP-glucose => UDP-glucuronate. UDP-glucose + H2O + 2 NAD+ <=> UDP-glucuronate + 2 NADH + 2 H+ (R00286, EC 1.1.1.22). Catalysed by UDPglucose 6-dehydrogenase: Kfla_1451.
L-Gulonate <=> L-Gulono-1,4-lactone. L-Gulono-1,4-lactone + H2O <=> L-Gulonate (R02933, EC 3.1.1.17). Catalysed by gluconolactonase: Kfla_1402.
L-Galactose => L-Galactono-1,4-lactone. L-Galactose + NAD+ <=> L-Galactono-1,4-lactone + NADH + H+ (R07675, EC 1.1.1.122). Catalysed by D-threo-aldose 1-dehydrogenase: Kfla_3316, Kfla_5175.
D-Glucuronolactone <=> D-Glucarate. D-Glucuronolactone + NAD+ + 2 H2O <=> D-Glucarate + NADH + H+ (R02957, EC 1.2.1.3). Catalysed by aldehyde dehydrogenase (NAD+): Kfla_1385.
D-Glucarate <=> 5-Dehydro-4-deoxy-D-glucarate. D-Glucarate <=> 5-Dehydro-4-deoxy-D-glucarate + H2O (R02752, EC 4.2.1.40). Catalysed by glucarate dehydratase: Kfla_4968.
2,5-Dioxopentanoate <=> 2-Oxoglutarate. 2,5-Dioxopentanoate + NADP+ + H2O <=> 2-Oxoglutarate + NADPH + H+ (R00264, EC 1.2.1.3). Catalysed by aldehyde dehydrogenase (NAD+): Kfla_1385.
D-Glucarate <=> 2-Dehydro-3-deoxy-D-glucarate. D-Glucarate <=> 2-Dehydro-3-deoxy-D-glucarate + H2O (R08056, EC 4.2.1.40). Catalysed by glucarate dehydratase: Kfla_4968.
D-Galacturonate => D-Galactaro-1,5-lactone. D-Galacturonate + NAD+ <=> D-Galactaro-1,5-lactone + NADH + H+ (R10841, EC 1.1.1.203). Catalysed by uronate dehydrogenase: Kfla_4972.
2-Dehydro-3-deoxy-D-xylonate <=> 2,5-Dioxopentanoate. 2-Dehydro-3-deoxy-D-xylonate <=> 2,5-Dioxopentanoate + H2O (R09186, EC 4.2.1.141). Catalysed by 2-dehydro-3-deoxy-D-arabinonate dehydratase: Kfla_6633.

## Other genes on the map
Kfla_2398: Mandelate racemase/muconate lactonizing protein

## Compounds on the reference map, across all species
Pyruvate; 2-Oxoglutarate; UDP-glucose; Ascorbate; GDP-mannose; myo-Inositol; UDP-glucuronate; D-Glucuronate; D-Xylulose 5-phosphate; L-Arabinose; D-Galacturonate; 2,5-Dioxopentanoate; L-Arabinonate; 3-Dehydro-L-gulonate; 5-Dehydro-4-deoxy-D-glucarate; 2-Dehydro-3-deoxy-L-arabinonate; L-Gulonate; D-Glucarate; D-Galactarate; L-Gulono-1,4-lactone; Monodehydroascorbate; L-Ribulose 5-phosphate; L-Arabinono-1,4-lactone; L-Galactono-1,4-lactone; 2-Hydroxy-3-oxopropanoate; Threonate; L-Galactose; GDP-L-galactose; D-Glucuronolactone; 3-Dehydro-L-threonate; L-xylo-Hexulonolactone; L-Xylulose 5-phosphate; 2-Dehydro-3-deoxy-D-glucarate; (4R,5S)-4,5,6-Trihydroxy-2,3-dioxohexanoate; D-Glucuronate 1-phosphate; L-Xylonate; L-Lyxonate; Dehydroascorbate; 3-Dehydro-L-gulonate 6-phosphate; L-Gulose; L-Gulose 1-phosphate; GDP-L-gulose; beta-L-Galactose 1-phosphate; L-Galactonate; L-Ascorbate 6-phosphate; D-Galactaro-1,5-lactone; D-Galactaro-1,4-lactone
